Organism: Paracoccus tibetensis. Proteins placed by automatic annotation (unreviewed entries).

Sub-pathway: (R)-pantoate from 3-methyl-2-oxobutanoate
Step 1 of 2: 3-methyl-2-oxobutanoate hydroxymethyltransferase (EC 2.1.2.11). Genes: panB (SAMN05660710_00321, A0A1G5BY93)
  (6R)-5,10-methylene-5,6,7,8-tetrahydrofolate + 3-methyl-2-oxobutanoate + H2O = 2-dehydropantoate + (6S)-5,6,7,8-tetrahydrofolate [RHEA:11824]

Sub-pathway: (R)-pantothenate from (R)-pantoate and beta-alanine
Step 1 of 1: pantoate--beta-alanine ligase (AMP-forming) (EC 6.3.2.1). Genes: panC (SAMN05660710_00322, A0A1G5BXY3)
  (R)-pantoate + beta-alanine + ATP = (R)-pantothenate + AMP + diphosphate + H(+) [RHEA:10912]

Pathway: (R)-pantothenate biosynthesis (cofactor biosynthesis) in Paracoccus tibetensis.
